MapMan bin: RNA processing > organelle machinery > pre-RNA splicing > plastidial RNA splicing > CFM-type splicing factor families > CRS2-CAF splicing factor complexes > component CRS2
Species: Beta vulgaris subsp. vulgaris
Database: MapMan bin assignment (MapMan store resource 534)
Identifier: 16.6.1.1.1.2.1
Parent bin: RNA processing > organelle machinery > pre-RNA splicing > plastidial RNA splicing > CFM-type splicing factor families > CRS2-CAF splicing factor complexes

Genes assigned to this bin (1):
- bv2_027010_qsha
